Pathway: Nitrogen metabolism - Fusobacterium mortiferum
KEGG pathway fmo00910
Organism: Fusobacterium mortiferum (Prokaryotes > Bacteria > Fusobacteriota > Fusobacterium)
Derived from the reference map by orthology, which does not show that the pathway is active here.
Class: Metabolism > Energy metabolism

[Reactions]
  Nitrite => Ammonia. Ammonia + 2 H2O + 6 Oxidized ferredoxin <=> Nitrite + 6 Reduced ferredoxin + 6 H+ (R00790, EC 1.7.7.1). Catalysed by ferredoxin-nitrite reductase: C4N19_08735.
  Ammonia => L-Glutamine. ATP + L-Glutamate + Ammonia <=> ADP + Orthophosphate + L-Glutamine (R00253, EC 6.3.1.2). Catalysed by glutamine synthetase: C4N19_05110.
  L-Glutamate <=> Ammonia. L-Glutamate + NADP+ + H2O <=> 2-Oxoglutarate + Ammonia + NADPH + H+ (R00248, EC 1.4.1.13, 1.4.1.4). Catalysed by glutamate dehydrogenase (NADP+): C4N19_06155; glutamate synthase (NADPH) small chain: gltA (C4N19_10325).
  L-Glutamine => L-Glutamate. 2 L-Glutamate + NADP+ <=> L-Glutamine + 2-Oxoglutarate + NADPH + H+ (R00114, EC 1.4.1.13). Catalysed by glutamate synthase (NADPH) small chain: gltA.
  CO2 => HCO3-. HCO3- + H+ <=> CO2 + H2O (R10092, EC 4.2.1.1). Catalysed by carbonic anhydrase: C4N19_08335.
  Hydroxylamine => Ammonia. Ammonia + NAD+ + H2O <=> Hydroxylamine + NADH + H+ (R00143, EC 1.7.99.1). Catalysed by hydroxylamine reductase: C4N19_08495.
  2-Nitropropane => Nitrite. Ethylnitronate + Oxygen + Reduced FMN <=> Acetaldehyde + Nitrite + FMN + H2O (R00025, EC 1.13.12.16). Catalysed by nitronate monooxygenase: C4N19_06370.
  Nitrile => Ammonia. Nitrile + 2 H2O <=> Carboxylate + Ammonia (R00540, EC 3.5.5.1). Catalysed by nitrilase: C4N19_10815.
